Fatty acid biosynthesis in Marinobacter panjinensis

Class: Lipid metabolism. Proteins placed by automatic annotation (unreviewed entries).

Member: enoyl-[acyl-carrier-protein] reductase (NADH) (EC 1.3.1.9). Genes: FDP08_02935 (A0A4U6R0H7)
  a 2,3-saturated acyl-[ACP] + NAD(+) = a (2E)-enoyl-[ACP] + NADH + H(+) [RHEA:10240]
Member: beta-ketoacyl-[acyl-carrier-protein] synthase III (EC 2.3.1.180). Genes: fabH (FDP08_01925, A0A4U6R0X4)
  malonyl-[ACP] + acetyl-CoA + H(+) = 3-oxobutanoyl-[ACP] + CO2 + CoA [RHEA:12080]
Member: 3-hydroxyacyl-[acyl-carrier-protein] dehydratase (EC 4.2.1.59). Genes: fabA (FDP08_09085, A0A4V6CUG4)
  a (3R)-hydroxyacyl-[ACP] = a (2E)-enoyl-[ACP] + H2O [RHEA:13097]
Member: 3-oxoacyl-[acyl-carrier-protein] reductase (EC 1.1.1.100). Genes: fabG (FDP08_04880, A0A4U6R1Z6), fabG (FDP08_07510, A0A4V6CU63)
  a (3R)-hydroxyacyl-[ACP] + NADP(+) = a 3-oxoacyl-[ACP] + NADPH + H(+) [RHEA:17397]
Member: beta-ketoacyl-[acyl-carrier-protein] synthase I (EC 2.3.1.41). Genes: fabB (FDP08_16880, A0A4U6QUU5), fabB (FDP08_09090, A0A4U6R7H1)
  a fatty acyl-[ACP] + malonyl-[ACP] + H(+) = a 3-oxoacyl-[ACP] + holo-[ACP] + CO2 [RHEA:22836]
  (3Z)-decenoyl-[ACP] + malonyl-[ACP] + H(+) = 3-oxo-(5Z)-dodecenoyl-[ACP] + holo-[ACP] + CO2 [RHEA:54940]
Member: beta-ketoacyl-[acyl-carrier-protein] synthase I (EC 2.3.1.41); beta-ketoacyl-[acyl-carrier-protein] synthase II (EC 2.3.1.179). Genes: fabF (FDP08_04870, A0A4U6R1I0)
  a fatty acyl-[ACP] + malonyl-[ACP] + H(+) = a 3-oxoacyl-[ACP] + holo-[ACP] + CO2 [RHEA:22836]
  (9Z)-hexadecenoyl-[ACP] + malonyl-[ACP] + H(+) = 3-oxo-(11Z)-octadecenoyl-[ACP] + holo-[ACP] + CO2 [RHEA:55040]
Other members. Genes: acpP (FDP08_04875, A0A4U6R3N6), FDP08_10185 (A0A4U6R430)
